Protein homeostasis > ubiquitin-proteasome system > membrane-associated protein degradation > ER-associated protein degradation (ERAD) > HRD1 E3 ubiquitin ligase complex > E3 ubiquitin ligase component HRD1
Erigeron canadensis, MapMan bin assignment (PLAZA 5.0)

Identifier: 19.2.4.2.1.1
Parent bin: Protein homeostasis > ubiquitin-proteasome system > membrane-associated protein degradation > ER-associated protein degradation (ERAD) > HRD1 E3 ubiquitin ligase complex

Genes assigned to this bin (1):
- ECA233G5164
